Anaerosinus gibii ICN-92133

Carbohydrate-active enzymes of this genome, by CAZy family (locus or protein name [GenBank protein]).
Taxonomy ID: 3054208
Lineage: cellular organisms; Bacteria; Bacillati; Bacillota; Negativicutes; Selenomonadales; Sporomusaceae; Anaerosinus
Glycoside Hydrolases (GH) in 8 proteins; GlycosylTransferases (GT) in 38 proteins; Carbohydrate Esterases (CE) in 5 proteins; Carbohydrate-Binding Modules (CBM) in 2 proteins

GH18 (2): P3F81_04060 [WIW71490.1]; P3F81_11065 [WIW70419.1]
GH23 (2): P3F81_04575 [WIW71582.1]; P3F81_07455 [WIW69754.1]
GH73 (1): P3F81_00780 [WIW70892.1]
GHnc (1): P3F81_08975 [WIW70029.1]
GT2 (11): P3F81_01850 [WIW71095.1]; P3F81_01840 [WIW71093.1]; P3F81_05725 [WIW71790.1]; P3F81_03860 [WIW71450.1]; P3F81_11055 (fragment) [WIW70417.1]; P3F81_10955 [WIW70398.1]; P3F81_11155 [WIW70432.1]; P3F81_10950 [WIW70397.1]; P3F81_00990 [WIW70930.1]; P3F81_10820 (fragment) [WIW70373.1]; P3F81_07265 [WIW69718.1]
GT4 (5): P3F81_01700 [WIW71067.1]; P3F81_01685 [WIW71064.1]; P3F81_01835 [WIW71092.1]; P3F81_01695 [WIW71066.1]; P3F81_10855 [WIW70380.1]
GT5 (1): P3F81_00510 (GlgA) [WIW70839.1]
GT8 (1): P3F81_01720 [WIW71070.1]
GT9 (2): P3F81_01690 [WIW71065.1]; P3F81_01675 [WIW71062.1]
GT19 (1): P3F81_01570 (LpxB) [WIW71041.1]
GT26 (1): P3F81_05710 [WIW71787.1]
GT28 (3): P3F81_04500 [WIW71569.1]; P3F81_03230 [WIW71340.1]; P3F81_05065 (MurG) [WIW71673.1]
GT30 (1): P3F81_01580 (LpxK) [WIW71043.1]
GT35 (1): P3F81_00500 [WIW70838.1]
GT41 (1): P3F81_10930 [WIW70393.1]
GT41+GT41+GT2 (1): P3F81_10940 [WIW70395.1]
GT51 (3): P3F81_05705 [WIW71786.1]; P3F81_05555 [WIW71762.1]; P3F81_09030 [WIW70040.1]
GT119 (2): P3F81_05060 (SpovE) [WIW71672.1]; P3F81_03590 (RodA) [WIW71408.1]
GTnc (3): P3F81_01795 (PseG) [WIW71084.1]; P3F81_01845 (fragment) [WIW71094.1]; P3F81_10900 (PseG) (fragment) [WIW70388.1]
CE4 (4): P3F81_06110 [WIW71865.1]; P3F81_04205 (PdaB) [WIW71517.1]; P3F81_11445 [WIW70482.1]; P3F81_11750 [WIW70543.1]
CE11 (1): P3F81_01550 (LpxC) [WIW71037.1]
CBM34+GH13+GH77 (1): P3F81_00515 (MalQ) [WIW70840.1]
CBM50 (1): P3F81_07190 [WIW69707.1]